RNA polymerase - Humidisolicoccus flavus
KEGG pathway hfa03020
Organism: Humidisolicoccus flavus (Prokaryotes > Bacteria > Actinomycetota > Humidisolicoccus)
Projected from a reference pathway through KEGG orthologs, so not all of it need apply to this organism.
Class: Genetic Information Processing > Transcription

Genes:
rpoB (U2H20_07375): (GenBank) DNA-directed RNA polymerase subunit beta [K03043; EC 2.7.7.6]
rpoC (U2H20_07370): (GenBank) DNA-directed RNA polymerase subunit beta' [K03046; EC 2.7.7.6]
U2H20_06995: DNA-directed RNA polymerase subunit alpha [K03040; EC 2.7.7.6]
rpoZ (U2H20_02530): (GenBank) DNA-directed RNA polymerase subunit omega [K03060; EC 2.7.7.6]
